# NARF
Organism: Homo sapiens
Evidence: text mining, prediction, high-throughput screens or automatic expansion of pathway diagrams; not curated as such by hand
Identifier: Q9UHQ1
Protein name: Nuclear prelamin A recognition factor

Text-mined or predicted regulation:
1. HIF1A (Hypoxia-inducible factor 1-alpha) regulates transcription of NARF [HTRIdb, PAZAR, DoRothEA confidence D; PMID 19828020]
2. Transcription factors without a cited paper, each regulates transcription of NARF: CEBPA, CTCF, E2F4, EGR1, FOS, FOXA1, FOXP1, GATA2, HNF4A, STAT1, TFAP2C, TP53, VDR [PAZAR, DoRothEA confidence D]; E2F6, EPAS1, KLF13, KLF5, MXI1, MYC, MYCN, MYNN, RFX5, THAP1, USF2 [ReMap, DoRothEA confidence D]; EP300 [ENCODE-distal]; ETS1, MITF [PAZAR, ReMap, DoRothEA confidence B]; IRF3 [ARACNe-GTEx, ReMap, DoRothEA confidence C]; NFYA, NRF1 [HOCOMOCO, ReMap, DoRothEA confidence C]; NFYB, TAF1, TCF4 [ENCODE-proximal]; USF1 [ARACNe-GTEx, ENCODE-proximal, ReMap, DoRothEA confidence C]